Organism: Citrus clementina
Source: MapMan bin assignment (PLAZA 5.0)

Genes assigned to this bin (2):
- LOC18043383 (proteasome subunit beta type-1)
- LOC18049069 (proteasome subunit beta type-1)

MapMan bin: Protein homeostasis > ubiquitin-proteasome system > 26S proteasome > 20S core particle > beta-type components > component beta type-6
Identifier: 19.2.5.1.2.6
Parent bin: Protein homeostasis > ubiquitin-proteasome system > 26S proteasome > 20S core particle > beta-type components
